Organism: Streptomyces aidingensis. Proteins placed by automatic annotation (unreviewed entries).

Sub-pathway: L-kynurenine from L-tryptophan
Step 1 of 2: tryptophan 2,3-dioxygenase (EC 1.13.11.11). Genes: kynA (SAMN05421773_110225, A0A1I1Q1W1)
  L-tryptophan + O2 = N-formyl-L-kynurenine [RHEA:24536]

Pathway: L-tryptophan degradation via kynurenine pathway (amino-acid degradation) in Streptomyces aidingensis.
